Glyoxylate cycle in Roseateles asaccharophilus

Class: Carbohydrate metabolism. Proteins placed by automatic annotation (unreviewed entries).

Sub-pathway: (S)-malate from isocitrate
Step 2 of 2: malate synthase (EC 2.3.3.9). Genes: glcB (DFR39_101799, A0A4R6NGB9)
  glyoxylate + acetyl-CoA + H2O = (S)-malate + CoA + H(+) [RHEA:18181]
